Pathway: Aminoacyl-tRNA biosynthesis - Glycomyces sp. TRM65418
KEGG pathway gly00970
Organism: Glycomyces sp. TRM65418 (Prokaryotes > Bacteria > Actinomycetota > Glycomyces)
Projected from a reference pathway through KEGG orthologs, so not all of it need apply to this organism.
Class: Genetic Information Processing > Translation

[Reactions]
- L-Tyrosine => L-Tyrosyl-tRNA(Tyr). ATP + L-Tyrosine + tRNA(Tyr) <=> AMP + Diphosphate + L-Tyrosyl-tRNA(Tyr) (R02918, EC 6.1.1.1). Catalysed by tyrosyl-tRNA synthetase: tyrS (K3N28_00450).
- L-Alanine => L-Alanyl-tRNA. ATP + L-Alanine + tRNA(Ala) <=> AMP + Diphosphate + L-Alanyl-tRNA (R03038, EC 6.1.1.7). Catalysed by alanyl-tRNA synthetase: alaS (K3N28_14580).
- L-Arginine => L-Arginyl-tRNA(Arg). ATP + L-Arginine + tRNA(Arg) <=> AMP + Diphosphate + L-Arginyl-tRNA(Arg) (R03646, EC 6.1.1.19). Catalysed by arginyl-tRNA synthetase: argS (K3N28_18095).
- L-Asparaginyl-tRNA(Asn) => L-Aspartyl-tRNA(Asn). L-Asparaginyl-tRNA(Asn) + L-Glutamate + Orthophosphate + ADP <=> L-Aspartyl-tRNA(Asn) + L-Glutamine + ATP + H2O (R04212, EC 6.3.5.6). Catalysed by aspartyl-tRNA(Asn)/glutamyl-tRNA(Gln) amidotransferase subunit A: gatA (K3N28_20240); aspartyl-tRNA(Asn)/glutamyl-tRNA(Gln) amidotransferase subunit B: gatB (K3N28_20245); aspartyl-tRNA(Asn)/glutamyl-tRNA(Gln) amidotransferase subunit C: gatC (K3N28_20235).
- L-Cysteine => L-Cysteinyl-tRNA(Cys). ATP + L-Cysteine + tRNA(Cys) <=> AMP + Diphosphate + L-Cysteinyl-tRNA(Cys) (R03650, EC 6.1.1.16). Catalysed by cysteinyl-tRNA synthetase: cysS (K3N28_11045); cysteinyl-tRNA synthetase, unknown class: K3N28_22980.
- Glutaminyl-tRNA => L-Glutamyl-tRNA(Gln). Glutaminyl-tRNA + L-Glutamate + Orthophosphate + ADP <=> L-Glutamyl-tRNA(Gln) + L-Glutamine + ATP + H2O (R03905, EC 6.3.5.7). Catalysed by aspartyl-tRNA(Asn)/glutamyl-tRNA(Gln) amidotransferase subunit A: gatA; aspartyl-tRNA(Asn)/glutamyl-tRNA(Gln) amidotransferase subunit B: gatB; aspartyl-tRNA(Asn)/glutamyl-tRNA(Gln) amidotransferase subunit C: gatC.
- Glycine => Glycyl-tRNA(Gly). ATP + Glycine + tRNA(Gly) <=> AMP + Diphosphate + Glycyl-tRNA(Gly) (R03654, EC 6.1.1.14). Catalysed by glycyl-tRNA synthetase: K3N28_04565.
- L-Histidine => L-Histidyl-tRNA(His). ATP + L-Histidine + tRNA(His) <=> AMP + Diphosphate + L-Histidyl-tRNA(His) (R03655, EC 6.1.1.21). Catalysed by histidyl-tRNA synthetase: hisS (K3N28_01070).
- L-Isoleucine => L-Isoleucyl-tRNA(Ile). ATP + L-Isoleucine + tRNA(Ile) <=> AMP + Diphosphate + L-Isoleucyl-tRNA(Ile) (R03656, EC 6.1.1.5). Catalysed by isoleucyl-tRNA synthetase: ileS (K3N28_21715).
- L-Leucine => L-Leucyl-tRNA. ATP + L-Leucine + tRNA(Leu) <=> AMP + Diphosphate + L-Leucyl-tRNA (R03657, EC 6.1.1.4). Catalysed by leucyl-tRNA synthetase: leuS (K3N28_20485).
- L-Lysine => L-Lysyl-tRNA. ATP + L-Lysine + tRNA(Lys) <=> AMP + Diphosphate + L-Lysyl-tRNA (R03658, EC 6.1.1.6). Catalysed by lysyl-tRNA synthetase, class II: lysS (K3N28_10650).
- L-Methionine => L-Methionyl-tRNA. ATP + L-Methionine + tRNA(Met) <=> AMP + Diphosphate + L-Methionyl-tRNA (R03659, EC 6.1.1.10). Catalysed by methionyl-tRNA synthetase: metG (K3N28_11970).
- L-Methionyl-tRNA + 10-Formyltetrahydrofolate <=> Tetrahydrofolate + N-Formylmethionyl-tRNA (R03940, EC 2.1.2.9). Catalysed by methionyl-tRNA formyltransferase: fmt (K3N28_15145).
- L-Phenylalanine => L-Phenylalanyl-tRNA(Phe). ATP + L-Phenylalanine + tRNA(Phe) <=> AMP + Diphosphate + L-Phenylalanyl-tRNA(Phe) (R03660, EC 6.1.1.20). Catalysed by phenylalanyl-tRNA synthetase alpha chain: pheS (K3N28_02340); phenylalanyl-tRNA synthetase beta chain: pheT (K3N28_02335).
- L-Proline => L-Prolyl-tRNA(Pro). ATP + L-Proline + tRNA(Pro) <=> AMP + Diphosphate + L-Prolyl-tRNA(Pro) (R03661, EC 6.1.1.15). Catalysed by prolyl-tRNA synthetase: proS (K3N28_04895).
- L-Serine => L-Seryl-tRNA(Ser). ATP + L-Serine + tRNA(Ser) <=> AMP + Diphosphate + L-Seryl-tRNA(Ser) (R03662, EC 6.1.1.11). Catalysed by seryl-tRNA synthetase: serS (K3N28_13105).
- L-Threonine => L-Threonyl-tRNA(Thr). ATP + L-Threonine + tRNA(Thr) <=> AMP + Diphosphate + L-Threonyl-tRNA(Thr) (R03663, EC 6.1.1.3). Catalysed by threonyl-tRNA synthetase: thrS (K3N28_01235).
- L-Tryptophan => L-Tryptophanyl-tRNA(Trp). ATP + L-Tryptophan + tRNA(Trp) <=> AMP + Diphosphate + L-Tryptophanyl-tRNA(Trp) (R03664, EC 6.1.1.2). Catalysed by tryptophanyl-tRNA synthetase: trpS (K3N28_10900).
- L-Valine => L-Valyl-tRNA(Val). ATP + L-Valine + tRNA(Val) <=> AMP + Diphosphate + L-Valyl-tRNA(Val) (R03665, EC 6.1.1.9). Catalysed by valyl-tRNA synthetase: K3N28_21800.
- L-Aspartate => L-Aspartyl-tRNA(Asp). tRNA(Asp) + L-Aspartate + ATP <=> L-Aspartyl-tRNA(Asp) + Diphosphate + AMP (R05577, EC 6.1.1.12). Catalysed by aspartyl-tRNA synthetase: aspS (K3N28_14530).
- L-Glutamate => L-Glutamyl-tRNA(Glu). tRNA(Glu) + L-Glutamate + ATP <=> L-Glutamyl-tRNA(Glu) + Diphosphate + AMP (R05578, EC 6.1.1.17). Catalysed by glutamyl-tRNA synthetase: gltX (K3N28_04110).
- L-Serine => L-Seryl-tRNA(Sec). ATP + L-Serine + tRNA(Sec) <=> AMP + Diphosphate + L-Seryl-tRNA(Sec) (R08218, EC 6.1.1.11). Catalysed by seryl-tRNA synthetase: serS.

[Other genes on the map]
- K3N28_11990: tRNA-Ala [K14218]
- K3N28_13785: tRNA-Ala [K14218]
- K3N28_14240: tRNA-Ala [K14218]
- K3N28_05185: tRNA-Arg [K14219]
- K3N28_07740: tRNA-Arg [K14219]
- K3N28_11430: tRNA-Arg [K14219]
- K3N28_12415: tRNA-Arg [K14219]
- K3N28_04405: tRNA-Asn [K14220]
- K3N28_13160: tRNA-Asp [K14221]
- K3N28_02220: tRNA-Cys [K14222]
- K3N28_18185: tRNA-Gln [K14223]
- K3N28_20665: tRNA-Gln [K14223]
- K3N28_07835: tRNA-Glu [K14224]
- K3N28_13155: tRNA-Glu [K14224]
- K3N28_02145: tRNA-Gly [K14225]
- K3N28_02230: tRNA-Gly [K14225]
- K3N28_16530: tRNA-Gly [K14225]
- K3N28_20015: tRNA-Gly [K14225]
- K3N28_04985: tRNA-His [K14226]
- K3N28_13760: tRNA-Ile [K14227]
- K3N28_00560: tRNA-Leu [K14228]
- K3N28_11525: tRNA-Leu [K14228]
- K3N28_11845: tRNA-Leu [K14228]
- K3N28_13575: tRNA-Leu [K14228]
- K3N28_15310: tRNA-Leu [K14228]
- K3N28_06040: tRNA-Lys [K14229]
- K3N28_20995: tRNA-Lys [K14229]
- K3N28_04355: tRNA-Ile [K14230]
- K3N28_11640: tRNA-Met [K14230]
- K3N28_22195: tRNA-Met [K14230]
- K3N28_16085: tRNA-Phe [K14231]
- K3N28_00300: tRNA-Pro [K14232]
- K3N28_12950: tRNA-Pro [K14232]
- K3N28_18905: tRNA-Pro [K14232]
- K3N28_10665: tRNA-Ser [K14233]
- K3N28_12340: tRNA-Ser [K14233]
- K3N28_12355: tRNA-Ser [K14233]
- K3N28_15980: tRNA-Ser [K14233]
- K3N28_10685: tRNA-Thr [K14234]
- K3N28_11075: tRNA-Thr [K14234]
- K3N28_11635: tRNA-Thr [K14234]
- K3N28_21150: tRNA-Trp [K14235]
- K3N28_15880: tRNA-Tyr [K14236]
- K3N28_01360: tRNA-Val [K14237]
- K3N28_02225: tRNA-Val [K14237]
- K3N28_02430: tRNA-Val [K14237]
